Calvin-Benson-Bassham cycle

Organism: Vitis vinifera
Source: GrapeCyc enzyme list, placed on PMN pathways by enzyme name (computationally predicted pathway/genome database)

Identifier: CALVIN-PWY
Synonyms: photosynthetic dark reactions; photosynthetic CO2 fixation; reductive pentose phosphate pathway; Calvin cycle; photosynthesis - dark reaction; carbon fixation; Calvin-Benson cycle
Pathway class: Autotrophic CO2 Fixation; Sugar Biosynthesis
Part of: oxygenic photosynthesis
Evidence in the reference record: computational

Summary (from the reference record of this pathway):
General Information: Rubisco (ribulose bisphosphate carboxylase/oxygenase) is a bifunctional enzyme that catalyzes both the carboxylation and oxygenation of D-ribulose-1,5-bisphosphate (RuBP). The carboxylation process is generally known as CO2 fixation (this pathway) whereas the oxygenation process is known as photorespiration (photorespiration). This pathway is the only pathway in plants that can catalyze the net fixation of CO2. Indeed, globally through the action of the metabolic process, three molecules CO2 are combined along with one Pi into a three-carbon sugar phosphate (D-glyceraldehyde 3-phosphate and glycerone phosphate, which interconvert and are also known as triose-P). This cycle occurs in the stroma of the chloroplasts. It is composed of 13 reactions catalyzed by 11 enzymes. The pathway has three distinct phases: (i) one of the major steps of the pathway is the carboxylation of RuBP by Rubisco into two molecules of 3-phospho-D-glycerate; (ii) the reduction of 3-phospho-D-glycerate into triose-P; and (iii) the regeneration of the primary acceptor RuBP. As a result, it takes three turns of the cycle to generate one net molecule of triose-P. This triose-P can have several fates: it can be used (i) to generate more RuBP (five turns of the cycle will generate an additional RuBP molecule if triose-P is reinvested); (ii) to produce starch in the chloroplast (see starch biosynthesis); (iii) to produce sucrose (see PWYQT-4428); or (iv) to be converted into 3-phospho-D-glycerate, thereby generating ATP and reductant [NAD(P)H] (Note: the latter two conversions occur in the cytosol and require triose-P to be exported from the chloroplast via the phosphate translocator in exchange from Pi from the cytosol). The Calvin cycle has many regulatory points of control, some of which are reviewed in. Three factors will be noted here that determine the rate of cycling of the pathway: (i) the rate of utilization of triose-P for the synthesis of carbohydrates and other compounds, (ii) light by way of the electron transport at the level of the redox regulation by the thioredoxin system, the modulation of enzymatic activity by NADPH and ATP, and changes in stromal pH and Mg2+; and (iii) the regulation of Rubisco by CO2 (of which the regulation by CPDQT-10 is an element; see CA1P biosynthesis).

Reaction steps:
1. glycerone phosphate + D-glyceraldehyde 3-phosphate <=> β-D-fructofuranose 1,6-bisphosphate (EC 4.1.2.13; F16ALDOLASE-RXN)
   enzyme: fructose-bisphosphate aldolase, encoded by Vitvi08g01506, Vitvi19g00904, Vitvi04g01421, Vitvi01g00360, Vitvi03g00048
   follows step 9
2. β-D-fructofuranose 1,6-bisphosphate + H2O => β-D-fructofuranose 6-phosphate + phosphate (EC 3.1.3.11; F16BDEPHOS-RXN; location: periplasm (sensu Gram-negative Bacteria), cytosol)
   enzyme: fructose-1,6-bisphosphatase, encoded by Vitvi03g00996, Vitvi08g01301, Vitvi18g01657, Vitvi08g04260, Vitvi14g00300
3. β-D-fructofuranose 6-phosphate + D-glyceraldehyde 3-phosphate <=> D-erythrose 4-phosphate + D-xylulose 5-phosphate (EC 2.2.1.1; 2TRANSKETO-RXN)
   enzyme: transketolase, encoded by Vitvi16g00796, Vitvi13g04177, Vitvi13g04178, Vitvi15g00690
4. D-xylulose 5-phosphate <=> D-ribulose 5-phosphate (EC 5.1.3.1; RIBULP3EPIM-RXN)
   enzyme: ribulose-phosphate 3-epimerase, encoded by Vitvi17g00629, Vitvi14g01571
   follows step 12
5. D-ribulose 5-phosphate + ATP => H+ + D-ribulose-1,5-bisphosphate + ADP (EC 2.7.1.19; PHOSPHORIBULOKINASE-RXN)
   enzyme: phosphoribulokinase, encoded by Vitvi02g00915, Vitvi16g00149
   follows step 13
6. D-ribulose-1,5-bisphosphate + CO2 + H2O => 2 3-phospho-D-glycerate + 2 H+ (EC 4.1.1.39; RIBULOSE-BISPHOSPHATE-CARBOXYLASE-RXN)
   enzyme: ribulose bisphosphate carboxylase, encoded by Vitvi00g04191, Vitvi11g01657, Vitvi16g00291, Vitvi14g00108, Vitvi17g00320
7. 3-phospho-D-glycerate + ATP <=> 3-phospho-D-glyceroyl phosphate + ADP (EC 2.7.2.3; PHOSGLYPHOS-RXN)
   enzyme: phosphoglycerate kinase, encoded by Vitvi08g00999, Vitvi19g01690, Vitvi19g01692
8. 3-phospho-D-glyceroyl phosphate + NADPH + H+ => D-glyceraldehyde 3-phosphate + phosphate + NADP+ (EC 1.2.1.13; 1.2.1.13-RXN)
   enzyme: glyceraldehyde-3-phosphate dehydrogenase, encoded by Vitvi01g01538, Vitvi01g01807, Vitvi08g04040, Vitvi18g04756, Vitvi18g04765, Vitvi00g00447, Vitvi00g04052, Vitvi19g01710, Vitvi14g04435, Vitvi00g04663, Vitvi14g01424, Vitvi17g01598, Vitvi14g01600, Vitvi18g00068
9. D-glyceraldehyde 3-phosphate <=> glycerone phosphate (EC 5.3.1.1; TRIOSEPISOMERIZATION-RXN)
   enzyme: triose-phosphate isomerase, encoded by Vitvi13g00288, Vitvi06g00472, Vitvi03g00097
10. D-sedoheptulose 1,7-bisphosphate <=> glycerone phosphate + D-erythrose 4-phosphate (EC 4.1.2.13; SEDOBISALDOL-RXN)
   no enzyme is linked to this step in the database
11. H2O + D-sedoheptulose 1,7-bisphosphate => D-sedoheptulose 7-phosphate + phosphate (EC 3.1.3.37; SEDOHEPTULOSE-BISPHOSPHATASE-RXN)
   enzyme: sedoheptulose bisphosphatase, encoded by Vitvi13g00507, Vitvi14g00300
12. D-sedoheptulose 7-phosphate + D-glyceraldehyde 3-phosphate <=> D-ribose 5-phosphate + D-xylulose 5-phosphate (EC 2.2.1.1; 1TRANSKETO-RXN)
   enzyme: transketolase, encoded by Vitvi16g00796, Vitvi13g04177, Vitvi13g04178, Vitvi15g00690
13. D-ribose 5-phosphate <=> D-ribulose 5-phosphate (EC 5.3.1.6; RIB5PISOM-RXN)
   enzyme: ribose-5-phosphate isomerase, encoded by Vitvi14g02653, Vitvi10g01098, Vitvi14g00439, Vitvi06g00337, Vitvi01g00385

Genes (49): Vitvi08g01506, Vitvi19g00904, Vitvi04g01421, Vitvi01g00360, Vitvi03g00048, Vitvi03g00996, Vitvi08g01301, Vitvi18g01657, Vitvi08g04260, Vitvi14g00300, Vitvi16g00796, Vitvi13g04177, Vitvi13g04178, Vitvi15g00690, Vitvi17g00629, Vitvi14g01571, Vitvi02g00915, Vitvi16g00149, Vitvi00g04191, Vitvi11g01657, Vitvi16g00291, Vitvi14g00108, Vitvi17g00320, Vitvi08g00999, Vitvi19g01690, Vitvi19g01692, Vitvi01g01538, Vitvi01g01807, Vitvi08g04040, Vitvi18g04756, Vitvi18g04765, Vitvi00g00447, Vitvi00g04052, Vitvi19g01710, Vitvi14g04435, Vitvi00g04663, Vitvi14g01424, Vitvi17g01598, Vitvi14g01600, Vitvi18g00068, Vitvi13g00288, Vitvi06g00472, Vitvi03g00097, Vitvi13g00507, Vitvi14g02653, Vitvi10g01098, Vitvi14g00439, Vitvi06g00337, Vitvi01g00385
